Agmatine biosynthesis in Salix brachista

Class: Amine and polyamine biosynthesis. Proteins placed by automatic annotation (unreviewed entries).

Sub-pathway: agmatine from L-arginine
Step 1 of 1: arginine decarboxylase (EC 4.1.1.19). Genes: DKX38_006343 (A0A5N5N5B1)
  L-arginine + H(+) = agmatine + CO2 [RHEA:17641]
